Organism: Mus musculus (translated from human by orthology)

Regulation collected from pathway and interaction resources:
- Binding partners, no direction known: Hscb [HINT, IntAct; PMID 24606901, 26749241, 28380382]

Target: Sdhaf1
Identifier: Q3U276
Protein name: Succinate dehydrogenase assembly factor 1, mitochondrial